EMBL GEMs Micromonospora rifamycinica DSM 44983: Glutamate metabolism
Organism: Micromonospora rifamycinica DSM 44983
3 reactions and 4 genes.
The model file names no subsystems; reactions are grouped by the subsystem or pathway that their identifiers have in BiGG, VMH, KEGG or MetaCyc, so a group may be only a fragment of its pathway.

1. Glutaminase (GLUN), EC 6.3.5.5
   L-Glutamine + H2O => L-Glutamate + Ammonium  (cytosol)
   Genes: WP_067311532.1

2. Glutamate dehydrogenase  NAD (GLUDxi), EC 1.4.1.4
   L-Glutamate + H2O + NAD+ => 2-Oxoglutarate + H+ + NADH + Ammonium  (cytosol)
   Genes: WP_067314186.1

3. Glutamate synthase (NADPH) (GLUSy), EC 1.4.1.13
   2-Oxoglutarate + L-Glutamine + H+ + NADPH => 2 L-Glutamate + NADP+  (cytosol)
   Genes: WP_067314574.1 and WP_067314577.1